A KEGG organism pathway
Organism: Linepithema humile (Argentine ant) (Eukaryotes > Animals > Insects > Hymenoptera)
The steps and any description are KEGG's general ones. This genome's genes are matched to them by orthology.

## Reaction sequence 1
1. D-Galactose <=> alpha-D-Galactose (R10619, EC 5.1.3.3). Catalysed by aldose 1-epimerase: 105674600.
2. alpha-D-Galactose => alpha-D-Galactose 1-phosphate. ATP + alpha-D-Galactose <=> ADP + alpha-D-Galactose 1-phosphate (R01092, EC 2.7.1.6). Catalysed by galactokinase: 105669136.
3. alpha-D-Galactose 1-phosphate + UDP-glucose <=> UDP-alpha-D-galactose + D-Glucose 1-phosphate. UDP-glucose + alpha-D-Galactose 1-phosphate <=> D-Glucose 1-phosphate + UDP-alpha-D-galactose (R00955, EC 2.7.7.12). Catalysed by UDPglucose--hexose-1-phosphate uridylyltransferase: Galt (105671504).
4. UDP-alpha-D-galactose <=> UDP-glucose. UDP-glucose <=> UDP-alpha-D-galactose (R00291, EC 5.1.3.2). Catalysed by UDP-glucose 4-epimerase: Gale (105672206), 105674952.

## Further reactions
D-Tagatose 6-phosphate <=> D-Tagatose 1,6-bisphosphate. D-Tagatose 6-phosphate + ATP <=> D-Tagatose 1,6-bisphosphate + ADP (R03236, EC 2.7.1.11). Catalysed by 6-phosphofructokinase 1: Pfk (105669537).
D-Tagatose 6-phosphate <=> D-Tagatose 1,6-bisphosphate. CTP + D-Tagatose 6-phosphate <=> CDP + D-Tagatose 1,6-bisphosphate (R03237, EC 2.7.1.11). Catalysed by 6-phosphofructokinase 1: Pfk.
D-Tagatose 6-phosphate <=> D-Tagatose 1,6-bisphosphate. UTP + D-Tagatose 6-phosphate <=> UDP + D-Tagatose 1,6-bisphosphate (R03238, EC 2.7.1.11). Catalysed by 6-phosphofructokinase 1: Pfk.
D-Tagatose 6-phosphate <=> D-Tagatose 1,6-bisphosphate. ITP + D-Tagatose 6-phosphate <=> IDP + D-Tagatose 1,6-bisphosphate (R03239, EC 2.7.1.11). Catalysed by 6-phosphofructokinase 1: Pfk.
Lactose => alpha-D-Glucose + D-Galactose. Lactose + H2O <=> alpha-D-Glucose + D-Galactose (R01678, EC 3.2.1.23). Catalysed by beta-galactosidase: Ect3 (105672808).
alpha-D-Glucose <=> alpha-D-Glucose 6-phosphate. ATP + alpha-D-Glucose <=> ADP + alpha-D-Glucose 6-phosphate (R01786, EC 2.7.1.1). Catalysed by hexokinase: Hex-A (105670888), 105671942.
Sucrose => D-Glucose + D-Fructose. Sucrose + H2O <=> D-Fructose + D-Glucose (R00801, EC 3.2.1.20). Catalysed by alpha-glucosidase: 105672537, 105673533, Hbg3 (105673534); lysosomal alpha-glucosidase: 105674439.
D-Glucose 1-phosphate <=> UDP-glucose. UTP + D-Glucose 1-phosphate <=> Diphosphate + UDP-glucose (R00289, EC 2.7.7.9). Catalysed by UTP--glucose-1-phosphate uridylyltransferase: UGP (105678441).
D-Glucose 1-phosphate <=> alpha-D-Glucose 6-phosphate (R00959, EC 5.4.2.2). Catalysed by phosphoglucomutase: Pgm1 (105673351); phosphoglucomutase / phosphopentomutase: Pgm2a (105673545).

Name of this pathway: Galactose metabolism - Linepithema humile (Argentine ant)
KEGG pathway lhu00052
Class: Metabolism > Carbohydrate metabolism

## Modules complete in this genome
Galactose degradation, Leloir pathway, galactose => alpha-D-glucose-1P (M00632)
UDP-Gal biosynthesis, Gal => UDP-Gal (M00554)
